Pathway: Mismatch repair - Brucella melitensis bv. 1 16M
KEGG pathway bmel03430
Organism: Brucella melitensis bv. 1 16M (Prokaryotes > Bacteria > Alphaproteobacteria > Brucella)
Projected from a reference pathway through KEGG orthologs, so not all of it need apply to this organism.
Class: Genetic Information Processing > Replication and repair

## Genes
mutS (DK63_1686): DNA mismatch repair protein MutS [K03555]
mutL (DK63_2230): DNA mismatch repair MutL family protein [K03572]
DK63_830: hypothetical protein [K03657; EC 5.6.2.4]
xseA (DK63_2717): exodeoxyribonuclease VII, large subunit [K03601; EC 3.1.11.6]
xseB (DK63_1987): exodeoxyribonuclease VII, small subunit [K03602; EC 3.1.11.6]
recJ (DK63_698): single-stranded-DNA-specific exonuclease RecJ [K07462; EC 3.1.-.-]
ssb4 (DK63_541): single-stranded DNA-binding protein [K03111]
dnaE (DK63_276): DNA polymerase III, alpha subunit [K02337; EC 2.7.7.7]
dnaN (DK63_1549): DNA polymerase III, beta subunit [K02338; EC 2.7.7.7]
dnaX (DK63_1581): DNA polymerase III, subunit gamma and tau [K02343; EC 2.7.7.7]
holA (DK63_1421): DNA polymerase III, delta subunit [K02340; EC 2.7.7.7]
holB (DK63_433): DNA polymerase III, delta' subunit [K02341; EC 2.7.7.7]
dnaQ (DK63_1438): DNA polymerase III, epsilon subunit [K02342; EC 2.7.7.7]
DK63_2952: exonuclease family protein [K02342; EC 2.7.7.7]
DK63_2597: exonuclease, DNA polymerase III, epsilon subunit family domain protein [K02342; EC 2.7.7.7]
DK63_145: DNA polymerase III chi subunit, HolC family protein [K02339; EC 2.7.7.7]
ligA (DK63_837): DNA ligase, NAD-dependent [K01972; EC 6.5.1.2]
